Organism: Vaccinium macrocarpon
Source: MapMan bin assignment (PLAZA 5.0)

Genes assigned to this bin (3):
- vmacro08883
- vmacro12355
- vmacro12946

MapMan bin: Lipid metabolism > lipid degradation > fatty acid degradation > core beta-oxidation > acyl CoA oxidase (ACX)
Identifier: 5.7.3.2.1
Parent bin: Lipid metabolism > lipid degradation > fatty acid degradation > core beta-oxidation
